Organism: Schrenkiella parvula
Source: MapMan bin assignment (PLAZA 5.0)

Genes assigned to this bin (1):
- Sp3g32670

MapMan bin: Vesicle trafficking > exocytic trafficking > secretory vesicle trafficking > membrane trafficking factor (GFS9)
Identifier: 22.5.3.1
Parent bin: Vesicle trafficking > exocytic trafficking > secretory vesicle trafficking
